A KEGG organism pathway
Organism: Schizosaccharomyces osmophilus (fission yeast) (Eukaryotes > Fungi > Ascomycetes > Schizosaccharomycetes)
Derived from the reference map by orthology, which does not show that the pathway is active here.
Only part of this genome's gene assignments is listed here.

Genes:
vps32 (SOMG_03092): ESCRT III complex subunit Vps32 [K12194]
vps4 (SOMG_01686): AAA family ATPase Vps4 [K12196]
did2 (SOMG_00601): ESCRT III complex subunit Did2 [K12197]
alx1 (SOMG_01685): ESCRT-III adaptor Alx1 [K12200]
cmp7 (SOMG_00541): ESCRT III complex subunit Cmp7 [K15053]

Name of this pathway: Virion - Hepatitis viruses - Schizosaccharomyces osmophilus (fission yeast)
KEGG pathway som03272
Class: Genetic Information Processing > Information processing in viruses
